Organism: Rheinheimera salexigens. Proteins placed by automatic annotation (unreviewed entries).

Sub-pathway: FAD from FMN
Step 1 of 1: FAD synthase (EC 2.7.7.2); riboflavin kinase (EC 2.7.1.26). Genes: BI198_14980 (A0A1E7Q991)
  FMN + ATP + H(+) = FAD + diphosphate [RHEA:17237]
  riboflavin + ATP = FMN + ADP + H(+) [RHEA:14357]

Pathway: FAD biosynthesis (cofactor biosynthesis) in Rheinheimera salexigens.
